Organism: Aeromonas dhakensis. Proteins placed by automatic annotation (unreviewed entries).

Sub-pathway: agmatine from L-arginine
Step 1 of 1: arginine decarboxylase (EC 4.1.1.19). Genes: speA (HMPREF1171_00698, K1JGY3)
  L-arginine + H(+) = agmatine + CO2 [RHEA:17641]

Pathway: agmatine biosynthesis (amine and polyamine biosynthesis) in Aeromonas dhakensis.
